S-adenosylmethioninamine biosynthesis in Paenibacillus tyrphae

Class: Amine and polyamine biosynthesis. Proteins placed by automatic annotation (unreviewed entries).

Sub-pathway: S-adenosylmethioninamine from S-adenosyl-L-methionine
Step 1 of 1: adenosylmethionine decarboxylase (EC 4.1.1.50). Genes: speH (ET33_22155, A0A081NVY8), speH (ET33_33540, A0A081P7S9)
  S-adenosyl-L-methionine + H(+) = S-adenosyl 3-(methylsulfanyl)propylamine + CO2 [RHEA:15981]
